Pathway: Retrograde endocannabinoid signaling - Piliocolobus tephrosceles (Ugandan red Colobus)
KEGG pathway pteh04723
Organism: Piliocolobus tephrosceles (Ugandan red Colobus) (Eukaryotes > Animals > Mammals > Primates)
Derived from the reference map by orthology, which does not show that the pathway is active here.
Class: Organismal Systems > Nervous system

Endogenous cannabinoids (endocannabinoids) serve as retrograde messengers at synapses in various regions of the brain. The family of endocannabinoids includes at least five derivatives of arachidonic acid; the two best characterized are arachydonoyl ethanolamide (anandamide, AEA) and 2-arachydonoil glycerol (2AG). They are released from postsynaptic neurons upon postsynaptic depolarization and/or receptor activation. The released endocannabinoids then activate the CB1 receptors (CB1R) at presynaptic terminals and suppress the release of inhibitory transmitter GABA (depolarization-induced suppression of inhibition, DSI) or excitatory transmitter glutamate (depolarization-induced suppression of excitation, DSE) by inhibiting Ca2+ channels. Besides the well-known expression of the CB1R in the plasma membrane, this receptor is also present in mitochondrial membranes, where it reduces the mitochondrial respiration and contributes to DSI. Whereas DSI and DSE result in short-term synaptic plasticity, endocannabinoids also mediate long-term synaptic changes (eCB-LTD). Persistent activation of CB1 receptors over a period of minutes triggers eCB-LTD by a RIM1alpha-dependent mechanism.

## Interactions and regulation (reference wiring, genes placed by orthology)
  Key: -> activation, -| inhibition, => induced expression, =| repressed expression, --- binding, -+- dissociation, ..> indirect effect, -/- lost interaction, ... state change.
  L-Glutamate -> GRIA1 group (GRIA1, GRIA2, GRIA3, GRIA4); GRM1/GRM5
  GRM1/GRM5 -> 111543374 [GNAQ]
  111543374 [GNAQ] -> PLCB3 group (PLCB3, PLCB2, PLCB4, PLCB1)
  PLCB3 group -> Diacylglycerol
  Diacylglycerol -> PRKCA/PRKCB/PRKCG
  D-myo-Inositol 1,4,5-trisphosphate -> ITPR1/ITPR2/ITPR3
  Calcium cation -> PRKCA/PRKCB/PRKCG
  2-Arachidonoylglycerol -> CNR1
  CNR1 -> GNAI1 group (GNAI1, GNAI2, GNAI3, GNAO1, GNB1, GNB2, GNB3, GNB4, GNB5, GNG2, GNG3, GNG4, GNG5, GNG7, GNG10, GNG12, GNG13, GNGT2, 111551379 [GNG11], 111552373 [GNG11])
  GNAI1 group -> KCNJ3 group (KCNJ3, KCNJ6, KCNJ9, KCNJ5); MAPK3 group (MAPK3, MAPK1, MAPK10, MAPK9, MAPK8, MAPK12, MAPK14, MAPK13, MAPK11)
  GNAI1 group -| CACNA1A/CACNA1B; ADCY2 group (ADCY2, ADCY3, ADCY4, ADCY5, ADCY6, ADCY7, ADCY8, ADCY9)
  Anandamide -> CNR1
  ADCY2 group -> 3',5'-Cyclic AMP
  3',5'-Cyclic AMP -> PRKACA/PRKACB/PRKACG
  2-Arachidonoylglycerol is linked to CNR1 (relation type not given)
  CNR1 is linked to GNAI1 group (relation type not given)
  GNAI1 group is linked to ADCY2 group (relation type not given)
  ADCY2 group is linked to 3',5'-Cyclic AMP (relation type not given)
  3',5'-Cyclic AMP is linked to PRKACA/PRKACB/PRKACG (relation type not given)
  PRKACA/PRKACB/PRKACG -| NDUFV1 group (NDUFV1, NDUFV2, NDUFV3, NDUFA1, NDUFA2, COXFA4L2, COXFA4, NDUFA5, NDUFA6, NDUFA7, NDUFA8, NDUFA9, NDUFA10, NDUFAB1, NDUFA12, NDUFA13, NDUFB1, NDUFB2, NDUFB3, NDUFB4, NDUFB5, NDUFB6, NDUFB7, NDUFB8, NDUFB9, NDUFB10, NDUFB11, NDUFS1, NDUFS2, NDUFS3, NDUFS4, NDUFS5, NDUFS6, NDUFS7, NDUFS8, NDUFC1, NDUFC2, 111534400 [NDUFV3], 111550654 [NDUFA1], 111530496 [NDUFA3], 111543027 [NDUFA4], 111549930 [NDUFA4], 111543405 [NDUFA5], 111521032 [NDUFAB1], 111528910 [NDUFAB1], 111551947 [NDUFAB1], 111534727 [NDUFA11], 111543582 [NDUFA11], 113225083 [NDUFA12], 111555537 [NDUFB1], 111554321 [NDUFB3], 111528036 [NDUFB4], 111528601 [NDUFB4], 111536590 [NDUFB4], 111536667 [NDUFB4], 111541663 [NDUFB4], 113220661 [NDUFB10], 111532158 [NDUFS2], 111533893 [NDUFS5], 113219738 [NDUFS5], 111548191 [NDUFC1], 111552131 [NDUFC1])
  Anandamide is linked to CNR1 (relation type not given)

## Genes
  MGLL (111544847): monoglyceride lipase isoform X1 [K01054; EC 3.1.1.23]
  PRKCA (111542503): protein kinase C alpha type isoform X1 [K02677; EC 2.7.11.13]
  NDUFS1 (111547586): NADH-ubiquinone oxidoreductase 75 kDa subunit, mitochondrial isoform X2 [K03934; EC 7.1.1.2]
  111532158: NADH dehydrogenase [ubiquinone] iron-sulfur protein 2, mitochondrial-like [K03935; EC 7.1.1.2]
  NDUFS2 (111543906): NADH dehydrogenase [ubiquinone] iron-sulfur protein 2, mitochondrial isoform X1 [K03935; EC 7.1.1.2]
  NDUFS3 (111544881): NADH dehydrogenase [ubiquinone] iron-sulfur protein 3, mitochondrial [K03936; EC 7.1.1.2]
  NDUFS4 (111541649): NADH dehydrogenase [ubiquinone] iron-sulfur protein 4, mitochondrial isoform X1 [K03937]
  NDUFS5 (111529589): NADH dehydrogenase [ubiquinone] iron-sulfur protein 5 [K03938]
  111533893: NADH dehydrogenase [ubiquinone] iron-sulfur protein 5-like [K03938]
  113219738: NADH dehydrogenase [ubiquinone] iron-sulfur protein 5-like [K03938]
  NDUFS6 (111546746): NADH dehydrogenase [ubiquinone] iron-sulfur protein 6, mitochondrial [K03939]
  NDUFS7 (111526808): NADH dehydrogenase [ubiquinone] iron-sulfur protein 7, mitochondrial isoform X1 [K03940; EC 7.1.1.2]
  NDUFS8 (111522454): NADH dehydrogenase [ubiquinone] iron-sulfur protein 8, mitochondrial isoform X1 [K03941; EC 7.1.1.2]
  NDUFV1 (111522229): NADH dehydrogenase [ubiquinone] flavoprotein 1, mitochondrial [K03942; EC 7.1.1.2]
  NDUFV2 (111553523): NADH dehydrogenase [ubiquinone] flavoprotein 2, mitochondrial isoform X4 [K03943; EC 7.1.1.2]
  NDUFV3 (111527268): NADH dehydrogenase [ubiquinone] flavoprotein 3, mitochondrial [K03944]
  111534400: uncharacterized protein LOC111534400 [K03944]
  111550654: NADH dehydrogenase [ubiquinone] 1 alpha subcomplex subunit 1 [K03945]
  NDUFA1 (113222333): NADH dehydrogenase [ubiquinone] 1 alpha subcomplex subunit 1 [K03945]
  NDUFA2 (111528048): NADH dehydrogenase [ubiquinone] 1 alpha subcomplex subunit 2 [K03946]
  111530496: NADH dehydrogenase [ubiquinone] 1 alpha subcomplex subunit 3 [K03947]
  COXFA4L2 (111541817): NADH dehydrogenase [ubiquinone] 1 alpha subcomplex subunit 4-like 2 [K03948]
  111543027: cytochrome c oxidase subunit NDUFA4 [K03948]
  111549930: cytochrome c oxidase subunit NDUFA4 [K03948]
  COXFA4 (111551073): cytochrome c oxidase subunit NDUFA4 [K03948]
  111543405: NADH dehydrogenase [ubiquinone] 1 alpha subcomplex subunit 5-like [K03949]
  NDUFA5 (111550191): NADH dehydrogenase [ubiquinone] 1 alpha subcomplex subunit 5 [K03949]
  NDUFA6 (111548932): NADH dehydrogenase [ubiquinone] 1 alpha subcomplex subunit 6 [K03950]
  NDUFA7 (111530270): NADH dehydrogenase [ubiquinone] 1 alpha subcomplex subunit 7 [K03951]
  NDUFA8 (111531360): NADH dehydrogenase [ubiquinone] 1 alpha subcomplex subunit 8 [K03952]
  NDUFA9 (111555913): NADH dehydrogenase [ubiquinone] 1 alpha subcomplex subunit 9, mitochondrial [K03953]
  NDUFA10 (111553739): NADH dehydrogenase [ubiquinone] 1 alpha subcomplex subunit 10, mitochondrial isoform X1 [K03954]
  111521032: acyl carrier protein, mitochondrial [K03955]
  NDUFAB1 (111524218): acyl carrier protein, mitochondrial [K03955]
  111528910: acyl carrier protein, mitochondrial-like [K03955]
  111551947: acyl carrier protein, mitochondrial-like [K03955]
  111534727: NADH dehydrogenase [ubiquinone] 1 alpha subcomplex subunit 11-like [K03956]
  111543582: LOW QUALITY PROTEIN: NADH dehydrogenase [ubiquinone] 1 alpha subcomplex subunit 11-like [K03956]
  NDUFB1 (111538232): NADH dehydrogenase [ubiquinone] 1 beta subcomplex subunit 1 [K03957]
  111555537: NADH dehydrogenase [ubiquinone] 1 beta subcomplex subunit 1 [K03957]
  NDUFB2 (111521523): NADH dehydrogenase [ubiquinone] 1 beta subcomplex subunit 2, mitochondrial [K03958]
  NDUFB3 (111547056): NADH dehydrogenase [ubiquinone] 1 beta subcomplex subunit 3 [K03959]
  111554321: NADH dehydrogenase [ubiquinone] 1 beta subcomplex subunit 3-like [K03959]
  111528036: NADH dehydrogenase [ubiquinone] 1 beta subcomplex subunit 4-like [K03960]
  111528601: NADH dehydrogenase [ubiquinone] 1 beta subcomplex subunit 4-like [K03960]
  111536590: NADH dehydrogenase [ubiquinone] 1 beta subcomplex subunit 4 [K03960]
  111536667: NADH dehydrogenase [ubiquinone] 1 beta subcomplex subunit 4-like [K03960]
  111541663: NADH dehydrogenase [ubiquinone] 1 beta subcomplex subunit 4-like [K03960]
  NDUFB4 (111543970): NADH dehydrogenase [ubiquinone] 1 beta subcomplex subunit 4 [K03960]
  NDUFB5 (111521398): NADH dehydrogenase [ubiquinone] 1 beta subcomplex subunit 5, mitochondrial isoform X1 [K03961]
  NDUFB6 (111537237): NADH dehydrogenase [ubiquinone] 1 beta subcomplex subunit 6 isoform X1 [K03962]
  NDUFB7 (111554324): NADH dehydrogenase [ubiquinone] 1 beta subcomplex subunit 7 [K03963]
  NDUFB8 (111538809): NADH dehydrogenase [ubiquinone] 1 beta subcomplex subunit 8, mitochondrial [K03964]
  NDUFB9 (111550747): NADH dehydrogenase [ubiquinone] 1 beta subcomplex subunit 9 [K03965]
  NDUFB10 (111524062): NADH dehydrogenase [ubiquinone] 1 beta subcomplex subunit 10 [K03966]
  113220661: NADH dehydrogenase [ubiquinone] 1 beta subcomplex subunit 10-like [K03966]
  111548191: NADH dehydrogenase [ubiquinone] 1 subunit C1, mitochondrial-like [K03967]
  NDUFC1 (111551949): NADH dehydrogenase [ubiquinone] 1 subunit C1, mitochondrial [K03967]
  111552131: NADH dehydrogenase [ubiquinone] 1 subunit C1, mitochondrial-like [K03967]
  NDUFC2 (111540800): NADH dehydrogenase [ubiquinone] 1 subunit C2 [K03968]
  CNR1 (111538018): cannabinoid receptor 1 [K04277]
  CACNA1A (111523866): voltage-dependent P/Q-type calcium channel subunit alpha-1A isoform X1 [K04344]
  PRKACA (111523821): LOW QUALITY PROTEIN: cAMP-dependent protein kinase catalytic subunit alpha [K04345; EC 2.7.11.11]
  PRKACB (111540404): cAMP-dependent protein kinase catalytic subunit beta isoform X1 [K04345; EC 2.7.11.11]
  PRKACG (111543418): cAMP-dependent protein kinase catalytic subunit gamma isoform X1 [K04345; EC 2.7.11.11]
  GNG12 (111541090): guanine nucleotide-binding protein G(I)/G(S)/G(O) subunit gamma-12 [K04347]
  MAPK3 (111525729): mitogen-activated protein kinase 3 isoform X1 [K04371; EC 2.7.11.24]
  MAPK1 (111530673): mitogen-activated protein kinase 1 [K04371; EC 2.7.11.24]
  MAPK10 (111530867): mitogen-activated protein kinase 10 isoform X1 [K04440; EC 2.7.11.24]
  MAPK9 (111535725): mitogen-activated protein kinase 9 isoform X1 [K04440; EC 2.7.11.24]
  MAPK8 (111554538): mitogen-activated protein kinase 8 isoform X1 [K04440; EC 2.7.11.24]
  MAPK12 (111532954): mitogen-activated protein kinase 12 [K04441; EC 2.7.11.24]
  MAPK14 (111542972): mitogen-activated protein kinase 14 isoform X1 [K04441; EC 2.7.11.24]
  MAPK13 (111542973): mitogen-activated protein kinase 13 isoform X1 [K04441; EC 2.7.11.24]
  MAPK11 (111549140): mitogen-activated protein kinase 11 isoform X1 [K04441; EC 2.7.11.24]
  GNAO1 (111541259): guanine nucleotide-binding protein G(o) subunit alpha isoform X1 [K04534]
  GNB1 (111544570): guanine nucleotide-binding protein G(I)/G(S)/G(T) subunit beta-1 [K04536]
  GNB2 (111530203): guanine nucleotide-binding protein G(I)/G(S)/G(T) subunit beta-2 [K04537]
  GNB4 (111521415): guanine nucleotide-binding protein subunit beta-4 [K04538]
  GNB5 (111552767): guanine nucleotide-binding protein subunit beta-5 isoform X1 [K04539]
  GNG3 (111522414): guanine nucleotide-binding protein G(I)/G(S)/G(O) subunit gamma-3 [K04540]
  GNG4 (113224997): guanine nucleotide-binding protein G(I)/G(S)/G(O) subunit gamma-4 [K04541]
  GNG5 (111540329): guanine nucleotide-binding protein G(I)/G(S)/G(O) subunit gamma-5 [K04542]
  GNG7 (111534550): guanine nucleotide-binding protein G(I)/G(S)/G(O) subunit gamma-7 [K04543]
  GNG10 (111535694): guanine nucleotide-binding protein G(I)/G(S)/G(O) subunit gamma-10 [K04545]
  111551379: guanine nucleotide-binding protein G(I)/G(S)/G(O) subunit gamma-11 [K04546]
  111552373: guanine nucleotide-binding protein G(I)/G(S)/G(O) subunit gamma-11 [K04546]
  GNG13 (111524122): guanine nucleotide-binding protein G(I)/G(S)/G(O) subunit gamma-13 [K04547]
  GNGT2 (111537549): guanine nucleotide-binding protein G(I)/G(S)/G(O) subunit gamma-T2 [K04549]
  GRM1 (111528139): metabotropic glutamate receptor 1 isoform X1 [K04603]
  GRM5 (111540751): metabotropic glutamate receptor 5 [K04604]
  GNAI1 (111552452): guanine nucleotide-binding protein G(i) subunit alpha-1 [K04630]
  GNAI2 (111555442): guanine nucleotide-binding protein G(i) subunit alpha-2 [K04630]
  GNAI3 (111556065): guanine nucleotide-binding protein G(i) subunit alpha [K04630]
  111543374: guanine nucleotide-binding protein G(q) subunit alpha [K04634]
  CACNA1B (111553106): voltage-dependent N-type calcium channel subunit alpha-1B isoform X1 [K04849]
  CACNA1C (111520328): voltage-dependent L-type calcium channel subunit alpha-1C [K04850]
  CACNA1D (111524370): voltage-dependent L-type calcium channel subunit alpha-1D isoform X1 [K04851]
  CACNA1S (111550963): voltage-dependent L-type calcium channel subunit alpha-1S [K04857]
  ITPR1 (111546970): inositol 1,4,5-trisphosphate receptor type 1 isoform X1 [K04958]
  ITPR2 (111540617): inositol 1,4,5-trisphosphate receptor type 2 isoform X1 [K04959]
  ITPR3 (111543148): inositol 1,4,5-trisphosphate receptor type 3 [K04960]
  KCNJ3 (111546194): G protein-activated inward rectifier potassium channel 1 isoform X1 [K04997]
  KCNJ5 (111540328): G protein-activated inward rectifier potassium channel 4 isoform X1 [K04999]
  KCNJ6 (111524327): G protein-activated inward rectifier potassium channel 2 [K05000]
  KCNJ9 (111543865): G protein-activated inward rectifier potassium channel 3 [K05002]
  GABRA5 (111525116): gamma-aminobutyric acid receptor subunit alpha-5 [K05175]
  GABRA3 (111536014): gamma-aminobutyric acid receptor subunit alpha-3 [K05175]
  GABRA6 (111547128): gamma-aminobutyric acid receptor subunit alpha-6 isoform X2 [K05175]
  GABRA1 (111547189): gamma-aminobutyric acid receptor subunit alpha-1 [K05175]
  GABRA2 (111550846): gamma-aminobutyric acid receptor subunit alpha-2 isoform X1 [K05175]
  GABRA4 (111550897): gamma-aminobutyric acid receptor subunit alpha-4 isoform X1 [K05175]
  GABRB3 (111525125): gamma-aminobutyric acid receptor subunit beta-3 [K05181]
  GABRB2 (111547132): gamma-aminobutyric acid receptor subunit beta-2 isoform X1 [K05181]
  GABRB1 (111550895): gamma-aminobutyric acid receptor subunit beta-1 isoform X1 [K05181]
  GABRD (111544667): gamma-aminobutyric acid receptor subunit delta [K05184]
  GABRE (111536006): gamma-aminobutyric acid receptor subunit epsilon [K05185]
  GABRG3 (111525119): gamma-aminobutyric acid receptor subunit gamma-3 [K05186]
  GABRG1 (111530941): gamma-aminobutyric acid receptor subunit gamma-1 isoform X1 [K05186]
  GABRG2 (111547190): gamma-aminobutyric acid receptor subunit gamma-2 isoform X1 [K05186]
  GABRP (111547129): gamma-aminobutyric acid receptor subunit pi [K05189]
  GABRR1 (111538073): gamma-aminobutyric acid receptor subunit rho-1 isoform X1 [K05190]
  GABRR2 (111538074): gamma-aminobutyric acid receptor subunit rho-2 [K05190]
  GABRR3 (111545154): gamma-aminobutyric acid receptor subunit rho-3 [K05190]
  GABRQ (111536002): gamma-aminobutyric acid receptor subunit theta [K05192]
  GRIA1 (111552681): glutamate receptor 1 [K05197]
  GRIA2 (111553388): glutamate receptor 2 isoform X2 [K05198]
  GRIA3 (111536046): glutamate receptor 3 isoform X1 [K05199]
  GRIA4 (111540088): glutamate receptor 4 isoform X1 [K05200]
  PLCB3 (111522292): 1-phosphatidylinositol 4,5-bisphosphate phosphodiesterase beta-3 [K05858; EC 3.1.4.11]
  PLCB2 (111524236): 1-phosphatidylinositol 4,5-bisphosphate phosphodiesterase beta-2 isoform X1 [K05858; EC 3.1.4.11]
  PLCB4 (111546451): 1-phosphatidylinositol 4,5-bisphosphate phosphodiesterase beta-4 [K05858; EC 3.1.4.11]
  PLCB1 (111546452): 1-phosphatidylinositol 4,5-bisphosphate phosphodiesterase beta-1 isoform X1 [K05858; EC 3.1.4.11]
  GNB3 (111555925): guanine nucleotide-binding protein G(I)/G(S)/G(T) subunit beta-3 [K07825]
  GNG2 (111549428): guanine nucleotide-binding protein G(I)/G(S)/G(O) subunit gamma-2 [K07826]
  ADCY2 (111546755): adenylate cyclase type 2 [K08042; EC 4.6.1.1]
  ADCY3 (111554419): adenylate cyclase type 3 isoform X1 [K08043; EC 4.6.1.1]
  ADCY4 (111552878): adenylate cyclase type 4 isoform X1 [K08044; EC 4.6.1.1]
  ADCY5 (111544335): adenylate cyclase type 5 [K08045; EC 4.6.1.1]
  ADCY6 (111542054): adenylate cyclase type 6 isoform X1 [K08046; EC 4.6.1.1]
  ADCY7 (111541238): adenylate cyclase type 7 isoform X1 [K08047; EC 4.6.1.1]
  ADCY8 (111549769): adenylate cyclase type 8 isoform X1 [K08048; EC 4.6.1.1]
  ADCY9 (111551667): adenylate cyclase type 9 isoform X1 [K08049; EC 4.6.1.1]
  NDUFB11 (111536395): NADH dehydrogenase [ubiquinone] 1 beta subcomplex subunit 11, mitochondrial [K11351]
  NDUFA12 (111553196): NADH dehydrogenase [ubiquinone] 1 alpha subcomplex subunit 12 isoform X1 [K11352]
  113225083: NADH dehydrogenase [ubiquinone] 1 alpha subcomplex subunit 12 [K11352]
  NDUFA13 (111554285): NADH dehydrogenase [ubiquinone] 1 alpha subcomplex subunit 13 [K11353]
  PTGS2 (111536921): prostaglandin G/H synthase 2 [K11987; EC 1.14.99.1]
  SLC17A7 (111520049): MFS transporter, ACS family, solute carrier family 17 (sodium-dependent inorganic phosphate cotransporter), member 6/7/8 [K12302]
  SLC17A6 (111525875): MFS transporter, ACS family, solute carrier family 17 (sodium-dependent inorganic phosphate cotransporter), member 6/7/8 [K12302]
  SLC17A8 (111539254): MFS transporter, ACS family, solute carrier family 17 (sodium-dependent inorganic phosphate cotransporter), member 6/7/8 [K12302]
  ABHD6 (111534158): monoacylglycerol lipase ABHD6 [K13700; EC 3.1.1.23]
  DAGLA (111524335): sn1-specific diacylglycerol lipase alpha isoform X1 [K13806; EC 3.1.1.116]
  DAGLB (111530501): sn1-specific diacylglycerol lipase beta isoform X1 [K13806; EC 3.1.1.116]
  NAPEPLD (111526685): N-acyl-phosphatidylethanolamine-hydrolyzing phospholipase D isoform X1 [K13985; EC 3.1.4.54]
  SLC32A1 (111553305): solute carrier family 32 (vesicular inhibitory amino acid transporter) [K15015]
  RIMS1 (111547434): regulating synaptic membrane exocytosis protein 1 [K15291]
  FAAH (111548786): fatty-acid amide hydrolase 1 [K15528; EC 3.5.1.99]
  PRKCB (111524197): protein kinase C beta type isoform X1 [K19662; EC 2.7.11.13]
  PRKCG (111530493): protein kinase C gamma type isoform X1 [K19663; EC 2.7.11.13]
